L-histidine biosynthesis in Candidatus Acidianus copahuensis

Class: Amino-acid biosynthesis. Proteins placed by automatic annotation (unreviewed entries).

Sub-pathway: L-histidine from 5-phospho-alpha-D-ribose 1-diphosphate
Step 1 of 9: ATP phosphoribosyltransferase (EC 2.4.2.17). Genes: hisG (CM19_02130, A0A031LT93)
  1-(5-phospho-beta-D-ribosyl)-ATP + diphosphate = 5-phospho-alpha-D-ribose 1-diphosphate + ATP [RHEA:18473]
Step 2 of 9: phosphoribosyl-ATP diphosphatase (EC 3.6.1.31). Genes: hisE (CM19_02155, A0A031LT99)
  1-(5-phospho-beta-D-ribosyl)-ATP + H2O = 1-(5-phospho-beta-D-ribosyl)-5'-AMP + diphosphate + H(+) [RHEA:22828]
Step 3 of 9: phosphoribosyl-AMP cyclohydrolase (EC 3.5.4.19). Genes: hisI (CM19_02165, A0A031LV72)
  1-(5-phospho-beta-D-ribosyl)-5'-AMP + H2O = 1-(5-phospho-beta-D-ribosyl)-5-[(5-phospho-beta-D-ribosylamino)methylideneamino]imidazole-4-carboxamide [RHEA:20049]
Step 5 of 9: imidazole glycerol-phosphate synthase (EC 4.3.2.10). Genes: hisF (CM19_02145, A0A031LU77)
  5-[(5-phospho-1-deoxy-D-ribulos-1-ylimino)methylamino]-1-(5-phospho-beta-D-ribosyl)imidazole-4-carboxamide + L-glutamine = D-erythro-1-(imidazol-4-yl)glycerol 3-phosphate + 5-amino-1-(5-phospho-beta-D-ribosyl)imidazole-4-carboxamide + L-glutamate + H(+) [RHEA:24793]
Step 5 of 9: imidazole glycerol-phosphate synthase (EC 4.3.2.10); glutaminase (EC 3.5.1.2). Genes: hisH (CM19_02160, A0A031LRN5)
  5-[(5-phospho-1-deoxy-D-ribulos-1-ylimino)methylamino]-1-(5-phospho-beta-D-ribosyl)imidazole-4-carboxamide + L-glutamine = D-erythro-1-(imidazol-4-yl)glycerol 3-phosphate + 5-amino-1-(5-phospho-beta-D-ribosyl)imidazole-4-carboxamide + L-glutamate + H(+) [RHEA:24793]
  L-glutamine + H2O = L-glutamate + NH4(+) [RHEA:15889]
Step 6 of 9: imidazoleglycerol-phosphate dehydratase (EC 4.2.1.19). Genes: hisB (CM19_02140, A0A031LV66)
  D-erythro-1-(imidazol-4-yl)glycerol 3-phosphate = 3-(imidazol-4-yl)-2-oxopropyl phosphate + H2O [RHEA:11040]
Step 9 of 9: histidinol dehydrogenase (EC 1.1.1.23). Genes: CM19_02150 (A0A031LTF0)
  L-histidinol + 2 NAD(+) + H2O = L-histidine + 2 NADH + 3 H(+) [RHEA:20641]
